A KEGG organism pathway
Organism: Nitrosococcus watsonii (Prokaryotes > Bacteria > other Gammaproteobacteria > Nitrosococcus)
Projected from a reference pathway through KEGG orthologs, so not all of it need apply to this organism.

Genes
* Nwat_0787: DNA mismatch repair protein MutS [K03555]
* Nwat_1539: DNA mismatch repair protein MutS domain protein [K03555]
* Nwat_2769: DNA mismatch repair protein MutL [K03572]
* Nwat_0257: DNA mismatch repair endonuclease mutH [K03573]
* Nwat_2496: UvrD/REP helicase [K03657; EC 5.6.2.4]
* Nwat_2482: exodeoxyribonuclease VII, large subunit [K03601; EC 3.1.11.6]
* Nwat_1063: exodeoxyribonuclease VII, small subunit [K03602; EC 3.1.11.6]
* Nwat_1835: single-stranded-DNA-specific exonuclease RecJ [K07462; EC 3.1.-.-]
* Nwat_3081: single-strand binding protein [K03111]
* Nwat_2261: DNA polymerase III, alpha subunit [K02337; EC 2.7.7.7]
* Nwat_0002: DNA polymerase III, beta subunit [K02338; EC 2.7.7.7]
* Nwat_0525: DNA polymerase III, subunits gamma and tau [K02343; EC 2.7.7.7]
* Nwat_0453: DNA polymerase III, delta subunit [K02340; EC 2.7.7.7]
* Nwat_1454: DNA-directed DNA polymerase [K02341; EC 2.7.7.7]
* Nwat_0274: DNA polymerase III, epsilon subunit [K02342; EC 2.7.7.7]
* Nwat_0389: DNA polymerase III chi subunit HolC [K02339; EC 2.7.7.7]
* Nwat_1433: DNA ligase, NAD-dependent [K01972; EC 6.5.1.2]
* Nwat_2759: DNA adenine methylase [K06223; EC 2.1.1.72]

Name of this pathway: Mismatch repair - Nitrosococcus watsonii
KEGG pathway nwa03430
Class: Genetic Information Processing > Replication and repair

DNA mismatch repair (MMR) is a highly conserved biological pathway that plays a key role in maintaining genomic stability. MMR corrects DNA mismatches generated during DNA replication, thereby preventing mutations from becoming permanent in dividing cells. MMR also suppresses homologous recombination and was recently shown to play a role in DNA damage signaling. Defects in MMR are associated with genome-wide instability, predisposition to certain types of cancer including HNPCC, resistance to certain chemotherapeutic agents, and abnormalities in meiosis and sterility in mammalian systems. The Escherichia coli MMR pathway has been extensively studied and is well characterized. In E. coli, the mismatch-activated MutS-MutL-ATP complex licenses MutH to incise the nearest unmethylated GATC sequence. UvrD and an exonuclease generate a gap. This gap is filled by pol III and DNA ligase. The GATC sites are then methylated by Dam. Several human MMR proteins have been identified based on their homology to E. coli MMR proteins. These include human homologs of MutS and MutL. Although E. coli MutS and MutL proteins are homodimers, human MutS and MutL homologs are heterodimers. The role of hemimethylated dGATC sites as a signal for strand discrimination is not conserved from E. coli to human. Human MMR is presumed to be nick-directed in vivo, and is thought to discriminate daughter and template strands using a strand-specific nick.
